Starch and sucrose metabolism - Pseudanabaenococcus habilitatus
KEGG pathway synp00500
Organism: Pseudanabaenococcus habilitatus (Prokaryotes > Bacteria > Cyanobacteriota > Pseudanabaenococcus)
The steps and any description are KEGG's general ones. This genome's genes are matched to them by orthology.
Class: Metabolism > Carbohydrate metabolism

## Glycogen biosynthesis, glucose-1P => glycogen/starch (module M00854, complete in this genome)
1) D-Glucose 1-phosphate => UDP-glucose. UTP + D-Glucose 1-phosphate <=> Diphosphate + UDP-glucose (R00289, EC 2.7.7.9). Catalysed by UTP---glucose-1-phosphate uridylyltransferase: Syn7502_00203.
2) UDP-glucose => Amylose. Reaction R00292. No gene is listed for this step.
3) From the substrate of step 1: D-Glucose 1-phosphate => ADP-glucose. ATP + D-Glucose 1-phosphate <=> Diphosphate + ADP-glucose (R00948, EC 2.7.7.27). Catalysed by glucose-1-phosphate adenylyltransferase: Syn7502_03012.
4) ADP-glucose => Amylose. ADP-glucose + Amylose <=> ADP + Amylose (R02421, EC 2.4.1.21). Catalysed by starch synthase: Syn7502_03283.
5) Amylose <=> Starch (R02110, EC 2.4.1.18). Catalysed by 1,4-alpha-glucan branching enzyme: Syn7502_02666; 1,4-alpha-glucan branching enzyme: Syn7502_00815.

## Further reactions
  Starch => Maltodextrin. Starch + n H2O <=> (n+1) Maltodextrin (R11261, EC 3.2.1.68). Catalysed by isoamylase: Syn7502_03113.
  Starch => D-Glucose 1-phosphate. Starch + Orthophosphate <=> Amylose + D-Glucose 1-phosphate (R02111, EC 2.4.1.1). Catalysed by glycogen phosphorylase: Syn7502_00925; 4-alpha-glucanotransferase: Syn7502_01550.
  D-Glucose => D-Glucose 6-phosphate. ATP + D-Glucose <=> ADP + D-Glucose 6-phosphate (R00299, EC 2.7.1.2). Catalysed by glucokinase: Syn7502_02651.
  D-Glucose 6-phosphate <=> D-Fructose 6-phosphate (R00771, EC 5.3.1.9). Catalysed by glucose-6-phosphate isomerase: Syn7502_02696.
  Cellobiose => D-Glucose. Cellobiose + H2O <=> 2 D-Glucose (R00306, EC 3.2.1.21). Catalysed by beta-glucosidase: Syn7502_02157.
  Cellobiose => D-Glucose 1-phosphate + D-Glucose. Cellobiose + Orthophosphate <=> D-Glucose 1-phosphate + D-Glucose (R00952, EC 2.4.1.20). Catalysed by cellobiose phosphorylase: Syn7502_00977.
  Cellodextrin => Cellobiose + D-Glucose. Cellodextrin + (n-2) H2O <=> (n-2) D-Glucose + Cellobiose (R02887, EC 3.2.1.21). Catalysed by beta-glucosidase: Syn7502_02157.
  Maltose => D-Glucose + Amylose. Amylose + n D-Glucose <=> n Maltose (R05196, EC 2.4.1.25). Catalysed by 4-alpha-glucanotransferase: Syn7502_01550.
  D-Fructose => D-Fructose 6-phosphate. ATP + D-Fructose <=> ADP + D-Fructose 6-phosphate (R00760, EC 2.7.1.4). Catalysed by fructokinase: Syn7502_00711.
  beta-D-Glucoside => D-Glucose. beta-D-Glucoside + H2O <=> D-Glucose + ROH (R03527, EC 3.2.1.21). Catalysed by beta-glucosidase: Syn7502_02157.

## Compounds on the reference map, across all species
UDP-glucose; D-Glucose; D-Fructose 6-phosphate; Sucrose; D-Glucose 6-phosphate; D-Fructose; D-Glucose 1-phosphate; Cellobiose; Maltose; Isomaltose; Starch; Dextran; GDP-glucose; ADP-glucose; CDP-glucose; beta-D-Glucose 1-phosphate; alpha,alpha'-Trehalose 6-phosphate; Amylose; Dextrin; Cellulose; beta-D-Glucoside; 1,3-beta-D-Glucan; Cyclomaltodextrin; alpha,alpha-Trehalose; alpha-D-Glucose 1,6-bisphosphate; Levanbiose; Cellodextrin; Maltodextrin; Sucrose 6'-phosphate; Maltose 6'-phosphate; (2,1-beta-D-Fructosyl)n; 6-Phospho-beta-D-glucosyl-(1,4)-D-glucose; 3-Ketosucrose; Levan; 1-alpha-D-[(1->4)-alpha-D-Glucosyl](n-1)-alpha-D-glucopyranoside; Sucrose 6-phosphate; alpha-Maltose 1-phosphate

## Modules complete in this genome
  Glycogen biosynthesis, glucose-1P => glycogen/starch (M00854)

## Related pathways
  Glycolysis / Gluconeogenesis; Amino sugar and nucleotide sugar metabolism
